Organism: Micromonospora marina. Proteins placed by automatic annotation (unreviewed entries).

Sub-pathway: chorismate from D-erythrose 4-phosphate and phosphoenolpyruvate
Step 1 of 7: 3-deoxy-7-phosphoheptulonate synthase (EC 2.5.1.54). Genes: GA0070215_1084 (A0A1C4XKT3), GA0070215_11091 (A0A1C4YAH6)
  D-erythrose 4-phosphate + phosphoenolpyruvate + H2O = 7-phospho-2-dehydro-3-deoxy-D-arabino-heptonate + phosphate [RHEA:14717]
Step 2 of 7: 3-dehydroquinate synthase (EC 4.2.3.4). Genes: aroB (GA0070215_12768, A0A1C5AD30)
  7-phospho-2-dehydro-3-deoxy-D-arabino-heptonate = 3-dehydroquinate + phosphate [RHEA:21968]
Step 3 of 7: 3-dehydroquinate dehydratase (EC 4.2.1.10). Genes: aroQ (GA0070215_12114, A0A1C4ZVP3), aroQ (GA0070215_12767, A0A1C5AD45)
  3-dehydroquinate = 3-dehydroshikimate + H2O [RHEA:21096]
Step 5 of 7: shikimate kinase (EC 2.7.1.71). Genes: aroK (GA0070215_12771, A0A1C5AD67)
  shikimate + ATP = 3-phosphoshikimate + ADP + H(+) [RHEA:13121]
Step 6 of 7: 3-phosphoshikimate 1-carboxyvinyltransferase (EC 2.5.1.19). Genes: aroA (GA0070215_101117, A0A1C4TZR1)
  3-phosphoshikimate + phosphoenolpyruvate = 5-O-(1-carboxyvinyl)-3-phosphoshikimate + phosphate [RHEA:21256]
Step 7 of 7: chorismate synthase (EC 4.2.3.5). Genes: aroC (GA0070215_12772, A0A1C5AD50)
  5-O-(1-carboxyvinyl)-3-phosphoshikimate = chorismate + phosphate [RHEA:21020]

Pathway: chorismate biosynthesis (metabolic intermediate biosynthesis) in Micromonospora marina.
